A KEGG organism pathway
Organism: Clostridium thermosuccinogenes (Prokaryotes > Bacteria > Clostridia > Clostridium)
The steps and any description are KEGG's general ones. This genome's genes are matched to them by orthology.

[Reaction sequence 1]
Step 1: L-Glutamate => N-Acetyl-L-glutamate. Acetyl-CoA + L-Glutamate <=> CoA + N-Acetyl-L-glutamate (R00259, EC 2.3.1.1). Catalysed by glutamate N-acetyltransferase / amino-acid N-acetyltransferase: CDO33_16185; N-acetylglutamate synthase: CDO33_12115.
Step 2: N-Acetyl-L-glutamate => N-Acetyl-L-glutamate 5-phosphate. ATP + N-Acetyl-L-glutamate <=> ADP + N-Acetyl-L-glutamate 5-phosphate (R02649, EC 2.7.2.8). Catalysed by acetylglutamate kinase: argB (CDO33_03055).
Step 3: N-Acetyl-L-glutamate 5-phosphate => N-Acetyl-L-glutamate 5-semialdehyde. N-Acetyl-L-glutamate 5-semialdehyde + Orthophosphate + NADP+ <=> N-Acetyl-L-glutamate 5-phosphate + NADPH + H+ (R03443, EC 1.2.1.38). Catalysed by N-acetyl-gamma-glutamyl-phosphate reductase: CDO33_03060.
Step 4: N-Acetyl-L-glutamate 5-semialdehyde => N-Acetylornithine. N-Acetylornithine + 2-Oxoglutarate <=> N-Acetyl-L-glutamate 5-semialdehyde + L-Glutamate (R02283, EC 2.6.1.11). Catalysed by acetylornithine/N-succinyldiaminopimelate aminotransferase: CDO33_03050.
Step 5: N-Acetylornithine <=> L-Ornithine. N-Acetylornithine + L-Glutamate <=> L-Ornithine + N-Acetyl-L-glutamate (R02282, EC 2.3.1.35). Catalysed by glutamate N-acetyltransferase / amino-acid N-acetyltransferase: CDO33_16185.

[Reaction sequence 2]
Step 1: Carbamoyl phosphate + L-Ornithine => L-Citrulline. Carbamoyl phosphate + L-Ornithine <=> Orthophosphate + L-Citrulline (R01398, EC 2.1.3.3). Catalysed by ornithine carbamoyltransferase: argF (CDO33_03035).
Step 2: L-Citrulline + L-Aspartate => N-(L-Arginino)succinate. ATP + L-Citrulline + L-Aspartate <=> AMP + Diphosphate + N-(L-Arginino)succinate (R01954, EC 6.3.4.5). Catalysed by argininosuccinate synthase: CDO33_16585.
Step 3: N-(L-Arginino)succinate => L-Arginine + Fumarate. N-(L-Arginino)succinate <=> Fumarate + L-Arginine (R01086, EC 4.3.2.1). Catalysed by argininosuccinate lyase: argH (CDO33_16590).

[Reaction sequence 3 (genes listed for only part of it)]
Step 1: Ammonia => L-Glutamine. ATP + L-Glutamate + Ammonia <=> ADP + Orthophosphate + L-Glutamine (R00253, EC 6.3.1.2). Catalysed by glutamine synthetase: glnA (CDO33_18010), CDO33_00485, CDO33_10505.
Step 2: L-Glutamine => Carbamoyl phosphate. 2 ATP + L-Glutamine + HCO3- + H2O <=> 2 ADP + Orthophosphate + L-Glutamate + Carbamoyl phosphate (R00575, EC 6.3.5.5). Catalysed by carbamoyl-phosphate synthase large subunit: CDO33_03040, CDO33_07640; carbamoyl-phosphate synthase small subunit: CDO33_03045, CDO33_07635.
Step 3: Carbamoyl phosphate => L-Citrulline. Reaction R01398 (argF), as in step 1 of reaction sequence 2.
Step 4: L-Citrulline => N-(L-Arginino)succinate. Reaction R01954 (CDO33_16585), as in step 2 of reaction sequence 2.
Step 5: N-(L-Arginino)succinate => L-Arginine. Reaction R01086 (argH), as in step 3 of reaction sequence 2.
Step 6: L-Arginine => CO2 + Ammonia. Reaction R13308. No gene is listed for this step.

[Further reactions]
* L-Glutamate <=> Ammonia. L-Glutamate + NADP+ + H2O <=> 2-Oxoglutarate + Ammonia + NADPH + H+ (R00248, EC 1.4.1.4). Catalysed by glutamate dehydrogenase (NADP+): CDO33_15265.
* L-Glutamine => Ammonia. L-Glutamine + H2O <=> L-Glutamate + Ammonia (R00256, EC 6.3.5.5). Catalysed by carbamoyl-phosphate synthase large subunit: CDO33_03040, CDO33_07640; carbamoyl-phosphate synthase small subunit: CDO33_03045, CDO33_07635.
* 2-Oxoglutarate => L-Glutamate. L-Aspartate + 2-Oxoglutarate <=> Oxaloacetate + L-Glutamate (R00355, EC 2.6.1.1). Catalysed by aspartate aminotransferase: CDO33_05025.

[Compounds on the reference map, across all species]
CO2; Ammonia; L-Glutamate; 2-Oxoglutarate; L-Aspartate; L-Arginine; L-Glutamine; L-Ornithine; Urea; Fumarate; Carbamoyl phosphate; L-Citrulline; N-Acetylornithine; N-Acetyl-L-glutamate; Urea-1-carboxylate; N-Acetyl-L-glutamate 5-semialdehyde; N-(L-Arginino)succinate; N-Acetyl-L-glutamate 5-phosphate; N-Acetyl-L-citrulline; LysW-L-glutamate; LysW-L-glutamyl 5-phosphate; LysW-L-glutamate 5-semialdehyde; LysW-L-ornithine

The pathway described above: Arginine biosynthesis - Clostridium thermosuccinogenes
KEGG pathway cthd00220
Class: Metabolism > Amino acid metabolism

[Modules complete in this genome]
* Ornithine biosynthesis, glutamate => ornithine (M00028)
* Arginine biosynthesis, ornithine => arginine (M00844)

[Related pathways]
* Citrate cycle (TCA cycle); Pyrimidine metabolism; Alanine, aspartate and glutamate metabolism; Arginine and proline metabolism; D-Amino acid metabolism; Nitrogen metabolism
